Carubv10005978m.g targets
Capsella rubella, PlantRegMap

Method: promoter scan with the factor's binding motif, no further support

Genes with the motif in their promoter (442):
Carubv10002282m.g, Carubv10008036m.g, Carubv10011884m.g, Carubv10014544m.g, Carubv10024204m.g, Carubv10001532m.g, Carubv10006472m.g, Carubv10004187m.g, Carubv10006012m.g, Carubv10000881m.g, Carubv10021620m.g, Carubv10007907m.g, Carubv10014001m.g, Carubv10021918m.g, Carubv10009097m.g, Carubv10007779m.g, Carubv10003085m.g, Carubv10006366m.g, Carubv10004294m.g, Carubv10020209m.g, Carubv10020840m.g, Carubv10027607m.g, Carubv10021938m.g, Carubv10021681m.g, Carubv10004104m.g,
Carubv10014937m.g, Carubv10001743m.g, Carubv10003792m.g, Carubv10014116m.g, Carubv10008378m.g, Carubv10023591m.g, Carubv10015119m.g, Carubv10001786m.g, Carubv10018031m.g, Carubv10026562m.g, Carubv10006241m.g, Carubv10015955m.g, Carubv10009227m.g, Carubv10017328m.g, Carubv10008525m.g, Carubv10023531m.g, Carubv10008758m.g, Carubv10004745m.g, Carubv10021029m.g, Carubv10024834m.g, Carubv10022873m.g, Carubv10005185m.g, Carubv10008818m.g, Carubv10025058m.g, Carubv10002479m.g,
Carubv10004938m.g, Carubv10004786m.g, Carubv10020116m.g, Carubv10022327m.g, Carubv10002896m.g, Carubv10019405m.g, Carubv10020650m.g, Carubv10004477m.g, Carubv10026329m.g, Carubv10028528m.g, Carubv10020445m.g, Carubv10001802m.g, Carubv10013475m.g, Carubv10004382m.g, Carubv10006803m.g, Carubv10023670m.g, Carubv10021088m.g, Carubv10011993m.g, Carubv10013035m.g, Carubv10012421m.g, Carubv10000246m.g, Carubv10011862m.g, Carubv10026443m.g, Carubv10001903m.g, Carubv10002976m.g,
Carubv10019467m.g, Carubv10021372m.g, Carubv10009310m.g, Carubv10022977m.g, Carubv10026729m.g, Carubv10024818m.g, Carubv10024433m.g, Carubv10013831m.g, Carubv10023552m.g, Carubv10014664m.g, Carubv10008686m.g, Carubv10011234m.g, Carubv10025986m.g, Carubv10016032m.g, Carubv10006649m.g, Carubv10022361m.g, Carubv10014153m.g, Carubv10007078m.g, Carubv10024261m.g, Carubv10002381m.g, Carubv10027243m.g, Carubv10017453m.g, Carubv10027314m.g, Carubv10005611m.g, Carubv10006630m.g,
Carubv10027913m.g, Carubv10016007m.g, Carubv10009873m.g, Carubv10028401m.g, Carubv10008752m.g, Carubv10026754m.g, Carubv10018930m.g, Carubv10003984m.g, Carubv10005824m.g, Carubv10022928m.g, Carubv10014474m.g, Carubv10026484m.g, Carubv10005338m.g, Carubv10010064m.g, Carubv10018258m.g, Carubv10008160m.g, Carubv10010239m.g, Carubv10013864m.g, Carubv10002077m.g, Carubv10022757m.g, Carubv10026739m.g, Carubv10007603m.g, Carubv10028597m.g, Carubv10006576m.g, Carubv10003999m.g,
Carubv10015425m.g, Carubv10017004m.g, Carubv10024133m.g, Carubv10024785m.g, Carubv10003661m.g, Carubv10010110m.g, Carubv10027757m.g, Carubv10011128m.g, Carubv10002978m.g, Carubv10001949m.g, Carubv10011177m.g, Carubv10026879m.g, Carubv10005729m.g, Carubv10020242m.g, Carubv10016871m.g, Carubv10028197m.g, Carubv10006174m.g, Carubv10019117m.g, Carubv10020565m.g, Carubv10025829m.g, Carubv10014484m.g, Carubv10011191m.g, Carubv10025280m.g, Carubv10028343m.g, Carubv10026944m.g,
Carubv10010793m.g, Carubv10027260m.g, Carubv10023748m.g, Carubv10005283m.g, Carubv10005546m.g, Carubv10003796m.g, Carubv10017226m.g, Carubv10018456m.g, Carubv10020297m.g, Carubv10027116m.g, Carubv10006180m.g, Carubv10016788m.g, Carubv10007052m.g, Carubv10022891m.g, Carubv10012144m.g, Carubv10002647m.g, Carubv10000011m.g, Carubv10020335m.g, Carubv10014675m.g, Carubv10013391m.g, Carubv10002047m.g, Carubv10003875m.g, Carubv10025541m.g, Carubv10023040m.g, Carubv10005952m.g,
Carubv10001680m.g, Carubv10024891m.g, Carubv10025509m.g, Carubv10010092m.g, Carubv10009864m.g, Carubv10025808m.g, Carubv10026982m.g, Carubv10021086m.g, Carubv10020161m.g, Carubv10014327m.g, Carubv10027321m.g, Carubv10008345m.g, Carubv10024572m.g, Carubv10013662m.g, Carubv10019538m.g, Carubv10016663m.g, Carubv10002942m.g, Carubv10016701m.g, Carubv10010116m.g, Carubv10013711m.g, Carubv10015303m.g, Carubv10000277m.g, Carubv10021764m.g, Carubv10004019m.g, Carubv10018064m.g,
Carubv10025763m.g, Carubv10017244m.g, Carubv10025447m.g, Carubv10010839m.g, Carubv10023788m.g, Carubv10001732m.g, Carubv10024932m.g, Carubv10005140m.g, Carubv10020159m.g, Carubv10028509m.g, Carubv10008385m.g, Carubv10025310m.g, Carubv10027911m.g, Carubv10013531m.g, Carubv10010298m.g, Carubv10013170m.g, Carubv10025662m.g, Carubv10000287m.g, Carubv10002809m.g, Carubv10027937m.g, Carubv10009794m.g, Carubv10015390m.g, Carubv10010895m.g, Carubv10023843m.g, Carubv10021517m.g,
Carubv10026602m.g, Carubv10024398m.g, Carubv10025842m.g, Carubv10018039m.g, Carubv10006952m.g, Carubv10021044m.g, Carubv10015960m.g, Carubv10018506m.g, Carubv10027973m.g, Carubv10019041m.g, Carubv10025502m.g, Carubv10012997m.g, Carubv10013499m.g, Carubv10008594m.g, Carubv10020327m.g, Carubv10013352m.g, Carubv10023742m.g, Carubv10021721m.g, Carubv10005667m.g, Carubv10025490m.g, Carubv10006528m.g, Carubv10022715m.g, Carubv10024477m.g, Carubv10020764m.g, Carubv10007830m.g,
Carubv10018777m.g, Carubv10008694m.g, Carubv10018687m.g, Carubv10014166m.g, Carubv10014203m.g, Carubv10001357m.g, Carubv10006022m.g, Carubv10019139m.g, Carubv10012538m.g, Carubv10011386m.g, Carubv10012850m.g, Carubv10014785m.g, Carubv10001279m.g, Carubv10011901m.g, Carubv10028245m.g, Carubv10016816m.g, Carubv10022500m.g, Carubv10019912m.g, Carubv10021699m.g, Carubv10004480m.g, Carubv10026976m.g, Carubv10022515m.g, Carubv10026824m.g, Carubv10015300m.g, Carubv10016204m.g,
Carubv10021703m.g, Carubv10027049m.g, Carubv10028475m.g, Carubv10003060m.g, Carubv10019231m.g, Carubv10021981m.g, Carubv10020142m.g, Carubv10021017m.g, Carubv10022538m.g, Carubv10025418m.g, Carubv10001755m.g, Carubv10004434m.g, Carubv10013096m.g, Carubv10002215m.g, Carubv10005421m.g, Carubv10023117m.g, Carubv10010546m.g, Carubv10012351m.g, Carubv10015806m.g, Carubv10003402m.g, Carubv10019057m.g, Carubv10026403m.g, Carubv10000104m.g, Carubv10009833m.g, Carubv10018030m.g,
Carubv10019906m.g, Carubv10023923m.g, Carubv10001653m.g, Carubv10012450m.g, Carubv10023856m.g, Carubv10000221m.g, Carubv10015675m.g, Carubv10027086m.g, Carubv10008237m.g, Carubv10004929m.g, Carubv10018605m.g, Carubv10027476m.g, Carubv10020498m.g, Carubv10010466m.g, Carubv10014577m.g, Carubv10009966m.g, Carubv10022382m.g, Carubv10010295m.g, Carubv10003928m.g, Carubv10016855m.g, Carubv10012979m.g, Carubv10028185m.g, Carubv10004706m.g, Carubv10014619m.g, Carubv10012412m.g,
Carubv10001936m.g, Carubv10026723m.g, Carubv10008663m.g, Carubv10004681m.g, Carubv10023975m.g, Carubv10019308m.g, Carubv10010022m.g, Carubv10002094m.g, Carubv10023304m.g, Carubv10021752m.g, Carubv10027105m.g, Carubv10003752m.g, Carubv10026334m.g, Carubv10005284m.g, Carubv10011426m.g, Carubv10002355m.g, Carubv10025862m.g, Carubv10023292m.g, Carubv10018763m.g, Carubv10025425m.g, Carubv10028647m.g, Carubv10013606m.g, Carubv10013669m.g, Carubv10004052m.g, Carubv10019459m.g,
Carubv10011440m.g, Carubv10026485m.g, Carubv10008231m.g, Carubv10005126m.g, Carubv10020947m.g, Carubv10004856m.g, Carubv10016081m.g, Carubv10015011m.g, Carubv10021813m.g, Carubv10025870m.g, Carubv10027367m.g, Carubv10027123m.g, Carubv10024180m.g, Carubv10021226m.g, Carubv10027294m.g, Carubv10003226m.g, Carubv10017472m.g, Carubv10023123m.g, Carubv10023863m.g, Carubv10016879m.g, Carubv10024339m.g, Carubv10017715m.g, Carubv10007315m.g, Carubv10001953m.g, Carubv10014101m.g,
Carubv10010940m.g, Carubv10002719m.g, Carubv10021888m.g, Carubv10021421m.g, Carubv10014752m.g, Carubv10004613m.g, Carubv10024835m.g, Carubv10026711m.g, Carubv10027217m.g, Carubv10025760m.g, Carubv10026413m.g, Carubv10021499m.g, Carubv10022036m.g, Carubv10021333m.g, Carubv10017143m.g, Carubv10014791m.g, Carubv10014783m.g, Carubv10002372m.g, Carubv10010358m.g, Carubv10002272m.g, Carubv10006009m.g, Carubv10024944m.g, Carubv10014529m.g, Carubv10020648m.g, Carubv10014167m.g,
Carubv10012528m.g, Carubv10023188m.g, Carubv10024548m.g, Carubv10027175m.g, Carubv10003889m.g, Carubv10018397m.g, Carubv10023029m.g, Carubv10014183m.g, Carubv10023086m.g, Carubv10025798m.g, Carubv10019916m.g, Carubv10014609m.g, Carubv10017662m.g, Carubv10016815m.g, Carubv10004837m.g, Carubv10003704m.g, Carubv10007001m.g, Carubv10014177m.g, Carubv10007636m.g, Carubv10002776m.g, Carubv10017386m.g, Carubv10004549m.g, Carubv10020826m.g, Carubv10024388m.g, Carubv10025587m.g,
Carubv10013541m.g, Carubv10015517m.g, Carubv10008598m.g, Carubv10003958m.g, Carubv10013761m.g, Carubv10018192m.g, Carubv10005765m.g, Carubv10026124m.g, Carubv10019553m.g, Carubv10010945m.g, Carubv10017257m.g, Carubv10024486m.g, Carubv10027996m.g, Carubv10020374m.g, Carubv10016847m.g, Carubv10000222m.g, Carubv10019234m.g
